MapMan bin: RNA biosynthesis > RNA polymerase II-dependent transcription > transcription initiation > SNAP snRNA transcription factor complex > component SNAPC4
Species: Eucalyptus grandis
Database: MapMan bin assignment (PLAZA 5.0)
Identifier: 15.3.3.7.3
Parent bin: RNA biosynthesis > RNA polymerase II-dependent transcription > transcription initiation > SNAP snRNA transcription factor complex

Genes assigned to this bin (1):
- LOC104422048 (myb-like protein L)
